A KEGG organism pathway
Organism: Eleginops maclovinus (Patagonian blennie) (Eukaryotes > Animals > Fishes > other Teleostei)
Projected from a reference pathway through KEGG orthologs, so not all of it need apply to this organism.

Reaction sequence 1
1) Propanoyl-CoA => (S)-Methylmalonyl-CoA. ATP + Propanoyl-CoA + HCO3- <=> ADP + Orthophosphate + (S)-Methylmalonyl-CoA (R01859, EC 6.4.1.3). Catalysed by propionyl-CoA carboxylase alpha subunit: pcca (134858748); propionyl-CoA carboxylase beta subunit: pccb (134881934).
2) (S)-Methylmalonyl-CoA <=> (R)-Methylmalonyl-CoA. (R)-Methylmalonyl-CoA <=> (S)-Methylmalonyl-CoA (R02765, EC 5.1.99.1). Catalysed by methylmalonyl-CoA/ethylmalonyl-CoA epimerase: mcee (134863529).
3) (R)-Methylmalonyl-CoA <=> Succinyl-CoA (R00833, EC 5.4.99.2). Catalysed by methylmalonyl-CoA mutase: mmut (134877108).

Reaction sequence 2 (genes listed for only part of it)
1) Propanoyl-CoA <=> Propenoyl-CoA. Electron-transferring flavoprotein + Propanoyl-CoA <=> Reduced electron-transferring flavoprotein + Propenoyl-CoA (R04432, EC 1.3.8.1). Catalysed by butyryl-CoA dehydrogenase: acads (134868700). Alternatively: Propanoyl-CoA + Oxygen <=> Propenoyl-CoA + Hydrogen peroxide (R12356, EC 1.3.3.6). Catalysed by acyl-CoA oxidase: acox1 (134864382), acox3 (134875980).
2) Propenoyl-CoA <=> 3-Hydroxypropionyl-CoA. 3-Hydroxypropionyl-CoA <=> Propenoyl-CoA + H2O (R03045, EC 4.2.1.17). Catalysed by enoyl-CoA hydratase: echs1 (134858507); enoyl-CoA hydratase / 3-hydroxyacyl-CoA dehydrogenase / 3,2-trans-enoyl-CoA isomerase: ehhadh (134866818); enoyl-CoA hydratase / long-chain 3-hydroxyacyl-CoA dehydrogenase: hadhab (134881425).
3) 3-Hydroxypropionyl-CoA => 3-Hydroxypropanoate. 3-Hydroxypropanoate + CoA <=> 3-Hydroxypropionyl-CoA + H2O (R03158, EC 3.1.2.4). Catalysed by 3-hydroxyisobutyryl-CoA hydrolase: hibch (134867767).
4) 3-Hydroxypropanoate <=> 3-Oxopropanoate. Reaction R01608. No gene is listed for this step.
5) 3-Oxopropanoate => Acetyl-CoA. 3-Oxopropanoate + CoA + NAD+ <=> Acetyl-CoA + CO2 + NADH + H+ (R00705, EC 1.2.1.18, 1.2.1.27). Catalysed by malonate-semialdehyde dehydrogenase (acetylating) / methylmalonate-semialdehyde dehydrogenase: aldh6a1 (134881950), 134877101. Alternatively: 3-Oxopropanoate + CoA + NADP+ <=> Acetyl-CoA + CO2 + NADPH + H+ (R00706, EC 1.2.1.18). Catalysed by malonate-semialdehyde dehydrogenase (acetylating) / methylmalonate-semialdehyde dehydrogenase: aldh6a1, 134877101.

Further reactions
Propanoyl-CoA <=> Propionyladenylate. Propionyladenylate + CoA <=> AMP + Propanoyl-CoA (R00926, EC 6.2.1.1, 6.2.1.17). Catalysed by acetyl-CoA synthetase: acss2 (134864132), acss2l (134865932), acss1 (134877136); propionyl-CoA synthetase: acss3 (134879071).
Propionyladenylate <=> Propanoate. ATP + Propanoate <=> Diphosphate + Propionyladenylate (R01354, EC 6.2.1.1, 6.2.1.17). Catalysed by acetyl-CoA synthetase: acss2, acss2l, acss1; propionyl-CoA synthetase: acss3.
Thiamin diphosphate + 2-Oxobutanoate => 2-(alpha-Hydroxypropyl)thiamine diphosphate. 2-Oxobutanoate + Thiamin diphosphate <=> 2-(alpha-Hydroxypropyl)thiamine diphosphate + CO2 (R10996, EC 1.2.4.4). Catalysed by 2-oxoisovalerate dehydrogenase E1 component subunit alpha: bckdha (134879789); 2-oxoisovalerate dehydrogenase E1 component subunit beta: bckdhb (134862078).
2-(alpha-Hydroxypropyl)thiamine diphosphate + Enzyme N6-(lipoyl)lysine <=> Enzyme N6-(S-propyldihydrolipoyl)lysine + Thiamin diphosphate (R10997, EC 1.2.4.4). Catalysed by 2-oxoisovalerate dehydrogenase E1 component subunit alpha: bckdha; 2-oxoisovalerate dehydrogenase E1 component subunit beta: bckdhb.
Enzyme N6-(S-propyldihydrolipoyl)lysine => Enzyme N6-(dihydrolipoyl)lysine + Propanoyl-CoA. Propanoyl-CoA + Enzyme N6-(dihydrolipoyl)lysine <=> CoA + Enzyme N6-(S-propyldihydrolipoyl)lysine (R10998, EC 2.3.1.168). Catalysed by 2-oxoisovalerate dehydrogenase E2 component (dihydrolipoyl transacylase): dbt (134869777).
Enzyme N6-(dihydrolipoyl)lysine => Enzyme N6-(lipoyl)lysine. Enzyme N6-(dihydrolipoyl)lysine + NAD+ <=> Enzyme N6-(lipoyl)lysine + NADH + H+ (R07618, EC 1.8.1.4). Catalysed by dihydrolipoyl dehydrogenase: dldh (134881809).
beta-Alanine <=> 3-Oxopropanoate. beta-Alanine + 2-Oxoglutarate <=> 3-Oxopropanoate + L-Glutamate (R00908, EC 2.6.1.19). Catalysed by 4-aminobutyrate aminotransferase / (S)-3-amino-2-methylpropionate transaminase: abat (134877910).
Acetyl-CoA => Malonyl-CoA. ATP + Acetyl-CoA + HCO3- <=> ADP + Orthophosphate + Malonyl-CoA (R00742, EC 6.4.1.2). Catalysed by acetyl-CoA carboxylase / biotin carboxylase 2: acacb (134873256); acetyl-CoA carboxylase / biotin carboxylase 1: acaca (134871948).
Malonyl-CoA => Acetyl-CoA. Malonyl-CoA <=> Acetyl-CoA + CO2 (R00233, EC 4.1.1.9). Catalysed by malonyl-CoA decarboxylase: mlycd (134877776).
(S)-Methylmalonyl-CoA => Propanoyl-CoA. (S)-Methylmalonyl-CoA <=> Propanoyl-CoA + CO2 (R00923, EC 4.1.1.-). Catalysed by ethylmalonyl-CoA/methylmalonyl-CoA decarboxylase: echdc1 (134861964).
(S)-Methylmalonate semialdehyde => Propanoyl-CoA. (S)-Methylmalonate semialdehyde + CoA + NAD+ <=> Propanoyl-CoA + CO2 + NADH + H+ (R00935, EC 1.2.1.27). Catalysed by malonate-semialdehyde dehydrogenase (acetylating) / methylmalonate-semialdehyde dehydrogenase: aldh6a1, 134877101.
Succinate <=> Succinyl-CoA. GTP + Succinate + CoA <=> GDP + Orthophosphate + Succinyl-CoA (R00432, EC 6.2.1.4). Catalysed by succinyl-CoA synthetase alpha subunit: suclg1 (134864991); succinyl-CoA synthetase beta subunit: sucla2 (134867794), suclg2 (134883440).
2-Hydroxybutanoic acid <=> 2-Oxobutanoate. 2-Hydroxybutanoic acid + NAD+ <=> 2-Oxobutanoate + NADH + H+ (R01000, EC 1.1.1.27). Catalysed by L-lactate dehydrogenase: ldhbb (134859628), ldhba (134879236), ldha (134876135).

Compounds on the reference map, across all species
Acetyl-CoA; Succinate; Thiamin diphosphate; Malonyl-CoA; Succinyl-CoA; beta-Alanine; Propanoyl-CoA; 2-Oxobutanoate; Glycerone phosphate; Propanoate; (S)-Lactate; 3-Oxopropanoate; (S)-Lactaldehyde; Propanal; Acrylic acid; Methylglyoxal; Propane-1,2-diol; (S)-Methylmalonyl-CoA; Propynoate; Lactoyl-CoA; Propenoyl-CoA; 3-Hydroxypropanoate; (R)-Methylmalonyl-CoA; Methylmalonate; 2-Methylcitrate; beta-Alanyl-CoA; Propanoyl phosphate; (Z)-But-2-ene-1,2,3-tricarboxylate; (2S,3R)-3-Hydroxybutane-1,2,3-tricarboxylate; Hydroxyacetone; 3-Hydroxypropionyl-CoA; Propane-1-ol; Propionyladenylate; 2-Hydroxybutanoic acid; 3-Oxopropionyl-CoA; (S)-Methylmalonate semialdehyde; Enzyme N6-(lipoyl)lysine; Enzyme N6-(dihydrolipoyl)lysine; 2-(alpha-Hydroxypropyl)thiamine diphosphate; Enzyme N6-(S-propyldihydrolipoyl)lysine; 2-Methyl-trans-aconitate

This pathway is Propanoate metabolism - Eleginops maclovinus (Patagonian blennie).
KEGG pathway emac00640
Class: Metabolism > Carbohydrate metabolism

Modules complete in this genome
Propanoyl-CoA metabolism, propanoyl-CoA => succinyl-CoA (M00741)

Related pathways
Glycolysis / Gluconeogenesis; Citrate cycle (TCA cycle); Glycine, serine and threonine metabolism; Cysteine and methionine metabolism; Valine, leucine and isoleucine degradation; beta-Alanine metabolism; Pyruvate metabolism; Pantothenate and CoA biosynthesis
